3-deoxy-D-manno-octulosonate biosynthesis in Brevundimonas viscosa

Class: Carbohydrate biosynthesis. Proteins placed by automatic annotation (unreviewed entries).

Sub-pathway: 3-deoxy-D-manno-octulosonate from D-ribulose 5-phosphate
Step 2 of 3: 3-deoxy-8-phosphooctulonate synthase (EC 2.5.1.55). Genes: kdsA (SAMN05192570_1527, A0A1I6Q3H5)
  D-arabinose 5-phosphate + phosphoenolpyruvate + H2O = 3-deoxy-alpha-D-manno-2-octulosonate-8-phosphate + phosphate [RHEA:14053]
